3-deoxy-D-manno-octulosonate biosynthesis in Kozakia baliensis

Class: Carbohydrate biosynthesis. Proteins placed by automatic annotation (unreviewed entries).

Sub-pathway: 3-deoxy-D-manno-octulosonate from D-ribulose 5-phosphate
Step 2 of 3: 3-deoxy-8-phosphooctulonate synthase (EC 2.5.1.55). Genes: kdsA (A0U89_06615, A0A1D8UTP8)
  D-arabinose 5-phosphate + phosphoenolpyruvate + H2O = 3-deoxy-alpha-D-manno-2-octulosonate-8-phosphate + phosphate [RHEA:14053]
